flavin biosynthesis III (fungi) in Minicystis rosea
Subsystem of Minicystis-rosea (paromita98/RECONSTRUCTION-OF-GENOME-SCALE-METABOLIC-MODEL), a genome-scale metabolic model of Minicystis rosea. It holds 9 reactions and 2 genes.

1. GTP 7,8-8,9-dihydrolase (diphosphate-forming), EC 3.5.4.25
   3 H2O + GTP -> 3 H+ + PPi + Formate + 2,5-Diamino-6-(5'-phosphoribosylamino)-4-pyrimidineone  (cytosol)
   Genes: NZ_CP016211_1_9498359_9497274

2. 2,5-Diamino-6-hydroxy-4-(5-phosphoribosylamino)-pyrimidine 2-aminohydrolase, EC 3.5.4.26
   H+ + H2O + 2,5-Diamino-6-(5'-phosphoribosylamino)-4-pyrimidineone -> NH3 + 5-Amino-6--5-phosphoribosylaminouracil  (cytosol)
   Genes: NZ_CP016211_1_3423987_3422896

3. D-ribulose 5-phosphate formate-lyase (L-3,4-dihydroxybutan-2-one 4-phosphate-forming), EC 4.1.99.12
   D-Ribulose5-phosphate -> H+ + Formate + 3-4-dihydroxy-2-butanone4-phosphate  (cytosol)
   Genes: NZ_CP016211_1_9498359_9497274

4. 5-amino-6-(D-ribitylamino)uracil butanedionetransferase, EC 2.5.1.78
   4--1-D-Ribitylamino-5-aminouracil + 3-4-dihydroxy-2-butanone4-phosphate <-> H+ + 2 H2O + 6-7-Dimethyl-8--1-D-ribityllumazine + Phosphate  (cytosol)

5. 6,7-Dimethyl-8-(1-D-ribityl)lumazine:6,7-dimethyl-8-(1-D-ribityl)lumazine 2,3-butanediyltransferase, EC 2.5.1.9
   H+ + 2 6-7-Dimethyl-8--1-D-ribityllumazine -> Riboflavin + 4--1-D-Ribitylamino-5-aminouracil  (cytosol)

6. ATP:riboflavin 5'-phosphotransferase, EC 2.7.1.26
   Riboflavin + ATP -> H+ + ADP + FMN  (cytosol)

7. ATP:FMN adenylyltransferase, EC 2.7.7.2
   ATP + FMN <-> PPi + FAD  (cytosol)

8. 2,5-diamino-6-ribitylamino-4(3H)-pyrimidinone 5'-phosphate deaminase, EC 3.5.4.26
   H+ + H2O + 2,5-diamino-6-ribitylamino-4(3H)-pyrimidinone 5'-phosphate -> NH3 + 5-Amino-6--5-phosphoribitylaminouracil  (cytosol)
   Genes: NZ_CP016211_1_3423987_3422896

9. pyrimidine phosphatase, EC 3.1.3.104
   H2O + 5-Amino-6--5-phosphoribitylaminouracil -> 4--1-D-Ribitylamino-5-aminouracil + Phosphate  (cytosol)

Genes: NZ_CP016211_1_9498359_9497274, NZ_CP016211_1_3423987_3422896